Selenocysteinyl-tRNA(Sec) biosynthesis in Corynebacterium lizhenjunii

Class: Aminoacyl-tRNA biosynthesis. Proteins placed by automatic annotation (unreviewed entries).

Sub-pathway: L-seryl-tRNA(Sec) from L-serine and tRNA(Sec)
Step 1 of 1: serine--tRNA ligase (EC 6.1.1.11). Genes: serS (G7Y31_11060, A0A7T0PB39)
  tRNA(Sec) + L-serine + ATP = L-seryl-tRNA(Sec) + AMP + diphosphate + H(+) [RHEA:42580]
  tRNA(Ser) + L-serine + ATP = L-seryl-tRNA(Ser) + AMP + diphosphate + H(+) [RHEA:12292]

Sub-pathway: selenocysteinyl-tRNA(Sec) from L-seryl-tRNA(Sec) (bacterial route)
Step 1 of 1: L-seryl-tRNA(Sec) selenium transferase (EC 2.9.1.1). Genes: selA (G7Y31_04225, A0A7T0PCN2)
  L-seryl-tRNA(Sec) + selenophosphate + H(+) = L-selenocysteinyl-tRNA(Sec) + phosphate [RHEA:22728]
